Organism: Dielma fastidiosa. Proteins placed by automatic annotation (unreviewed entries).

Sub-pathway: FAD from FMN
Step 1 of 1: FAD synthase (EC 2.7.7.2); riboflavin kinase (EC 2.7.1.26). Genes: DES51_1214 (A0A318KH97)
  FMN + ATP + H(+) = FAD + diphosphate [RHEA:17237]
  riboflavin + ATP = FMN + ADP + H(+) [RHEA:14357]

Pathway: FAD biosynthesis (cofactor biosynthesis) in Dielma fastidiosa.
